Urate degradation in Albidovulum denitrificans

Class: Purine metabolism. Proteins placed by automatic annotation (unreviewed entries).

Other members. Genes: LX70_02283 (A0A2S8S7D3)
